Organism: Flintibacter hominis. Proteins placed by automatic annotation (unreviewed entries).

Sub-pathway: protein N(6)-(lipoyl)lysine from lipoate
Step 1 of 2: lipoate--protein ligase (EC 6.3.1.20). Genes: H8S11_04720 (A0A8J6J9H5)
  L-lysyl-[lipoyl-carrier protein] + (R)-lipoate + ATP = N(6)-[(R)-lipoyl]-L-lysyl-[lipoyl-carrier protein] + AMP + diphosphate + H(+) [RHEA:49288]

Pathway: protein lipoylation via exogenous pathway (protein modification) in Flintibacter hominis.
